# KEGG_DNA_MISMATCH_REPAIR_PROTEIN_PMS2

Organism: Populus trichocarpa
Source: PlantGSEA

DNA mismatch repair protein PMS2

Genes (1):
- Potri.014G130800
